Adenosylcobalamin biosynthesis in Nitrosomonas cryotolerans ATCC 49181

Class: Cofactor biosynthesis. Proteins placed by automatic annotation (unreviewed entries).

Sub-pathway: adenosylcobalamin from cob(II)yrinate a,c-diamide
Step 2 of 7: corrinoid adenosyltransferase (EC 2.5.1.17). Genes: SAMN02743940_0974 (A0A1N6H1W2)
  2 cob(II)alamin + reduced [electron-transfer flavoprotein] + 2 ATP = 2 adenosylcob(III)alamin + 2 triphosphate + oxidized [electron-transfer flavoprotein] + 3 H(+) [RHEA:28671]
  2 cob(II)yrinate a,c diamide + reduced [electron-transfer flavoprotein] + 2 ATP = 2 adenosylcob(III)yrinate a,c-diamide + 2 triphosphate + oxidized [electron-transfer flavoprotein] + 3 H(+) [RHEA:11528]
Step 5 of 7: adenosylcobinamide-phosphate guanylyltransferase (EC 2.7.7.62); adenosylcobinamide kinase (EC 2.7.1.156). Genes: SAMN02743940_0967 (A0A1N6H117)
  adenosylcob(III)inamide phosphate + GTP + H(+) = adenosylcob(III)inamide-GDP + diphosphate [RHEA:22712]
  adenosylcob(III)inamide + ATP = adenosylcob(III)inamide phosphate + ADP + H(+) [RHEA:15769]
  adenosylcob(III)inamide + GTP = adenosylcob(III)inamide phosphate + GDP + H(+) [RHEA:15765]
Step 7 of 7: adenosylcobinamide-GDP ribazoletransferase (EC 2.7.8.26). Genes: cobS (SAMN02743940_0964, A0A1N6H0T5)
  alpha-ribazole 5'-phosphate + adenosylcob(III)inamide-GDP = adenosylcob(III)alamin 5'-phosphate + GMP + H(+) [RHEA:23560]
  alpha-ribazole + adenosylcob(III)inamide-GDP = adenosylcob(III)alamin + GMP + H(+) [RHEA:16049]

Sub-pathway: precorrin-2 from uroporphyrinogen III
Step 1 of 1: uroporphyrinogen-III C-methyltransferase (EC 2.1.1.107); precorrin-2 dehydrogenase (EC 1.3.1.76); sirohydrochlorin ferrochelatase (EC 4.99.1.4). Genes: cysG (SAMN02743940_0662, A0A1N6GDN9)
  uroporphyrinogen III + 2 S-adenosyl-L-methionine = precorrin-2 + 2 S-adenosyl-L-homocysteine + H(+) [RHEA:32459]
  precorrin-2 + NAD(+) = sirohydrochlorin + NADH + 2 H(+) [RHEA:15613]
  siroheme + 2 H(+) = sirohydrochlorin + Fe(2+) [RHEA:24360]

Not placed at a step:
Member: threonine-phosphate decarboxylase (EC 4.1.1.81). Genes: SAMN02743940_0970 (A0A1N6H1L7)
  O-phospho-L-threonine + H(+) = (R)-1-aminopropan-2-yl phosphate + CO2 [RHEA:11492]
Other members. Genes: cobQ (SAMN02743940_0968, A0A1N6H172), cobD (SAMN02743940_0971, A0A1N6H1H8)
